Fatty acid degradation - Piscinibacter gummiphilus
KEGG pathway rgu00071
Organism: Piscinibacter gummiphilus (Prokaryotes > Bacteria > Betaproteobacteria > Piscinibacter)
The steps and any description are KEGG's general ones. This genome's genes are matched to them by orthology.
Class: Metabolism > Lipid metabolism

beta-Oxidation (module M00087, complete in this genome)
Step 1: Palmitoyl-CoA => trans-Hexadec-2-enoyl-CoA. Palmitoyl-CoA + FAD <=> trans-Hexadec-2-enoyl-CoA + FADH2 (R01279, EC 1.3.8.7, 1.3.8.8, 1.3.99.-). Catalysed by acyl-CoA dehydrogenase: A4W93_04495, A4W93_04635, A4W93_06820, A4W93_07085, A4W93_20980; long-chain-acyl-CoA dehydrogenase: A4W93_07170; acyl-CoA dehydrogenase: A4W93_22885.
Step 2: trans-Hexadec-2-enoyl-CoA <=> (S)-3-Hydroxyhexadecanoyl-CoA. (S)-3-Hydroxyhexadecanoyl-CoA <=> trans-Hexadec-2-enoyl-CoA + H2O (R04738, EC 4.2.1.17). Catalysed by enoyl-CoA hydratase: A4W93_07295; 3-hydroxyacyl-CoA dehydrogenase / enoyl-CoA hydratase / 3-hydroxybutyryl-CoA epimerase / enoyl-CoA isomerase: fadB (A4W93_07265).
Step 3: (S)-3-Hydroxyhexadecanoyl-CoA <=> 3-Oxopalmitoyl-CoA. (S)-3-Hydroxyhexadecanoyl-CoA + NAD+ <=> 3-Oxopalmitoyl-CoA + NADH + H+ (R04737, EC 1.1.1.35). Catalysed by 3-hydroxyacyl-CoA dehydrogenase / enoyl-CoA hydratase / 3-hydroxybutyryl-CoA epimerase / enoyl-CoA isomerase: fadB; 3-hydroxyacyl-CoA dehydrogenase: A4W93_04655, A4W93_05895, A4W93_13660.
Step 4: 3-Oxopalmitoyl-CoA <=> Tetradecanoyl-CoA + Acetyl-CoA. Tetradecanoyl-CoA + Acetyl-CoA <=> CoA + 3-Oxopalmitoyl-CoA (R03991, EC 2.3.1.16). Catalysed by acetyl-CoA acyltransferase: A4W93_04650, A4W93_05900, A4W93_06005, A4W93_07275, A4W93_13665.
Step 5: Tetradecanoyl-CoA => trans-Tetradec-2-enoyl-CoA. Tetradecanoyl-CoA + FAD <=> trans-Tetradec-2-enoyl-CoA + FADH2 (R03990, EC 1.3.8.7, 1.3.8.8, 1.3.99.-). Catalysed by acyl-CoA dehydrogenase: A4W93_04495, A4W93_04635, A4W93_06820, A4W93_07085, A4W93_20980; long-chain-acyl-CoA dehydrogenase: A4W93_07170; acyl-CoA dehydrogenase: A4W93_22885.
Step 6: trans-Tetradec-2-enoyl-CoA <=> (S)-3-Hydroxytetradecanoyl-CoA. (S)-3-Hydroxytetradecanoyl-CoA <=> trans-Tetradec-2-enoyl-CoA + H2O (R04740, EC 4.2.1.17). Catalysed by enoyl-CoA hydratase: A4W93_07295; 3-hydroxyacyl-CoA dehydrogenase / enoyl-CoA hydratase / 3-hydroxybutyryl-CoA epimerase / enoyl-CoA isomerase: fadB.
Step 7: (S)-3-Hydroxytetradecanoyl-CoA <=> 3-Oxotetradecanoyl-CoA. (S)-3-Hydroxytetradecanoyl-CoA + NAD+ <=> 3-Oxotetradecanoyl-CoA + NADH (R04739, EC 1.1.1.35). Catalysed by 3-hydroxyacyl-CoA dehydrogenase / enoyl-CoA hydratase / 3-hydroxybutyryl-CoA epimerase / enoyl-CoA isomerase: fadB; 3-hydroxyacyl-CoA dehydrogenase: A4W93_04655, A4W93_05895, A4W93_13660.
Step 8: 3-Oxotetradecanoyl-CoA <=> Lauroyl-CoA + Acetyl-CoA. Lauroyl-CoA + Acetyl-CoA <=> CoA + 3-Oxotetradecanoyl-CoA (R03858, EC 2.3.1.16). Catalysed by acetyl-CoA acyltransferase: A4W93_04650, A4W93_05900, A4W93_06005, A4W93_07275, A4W93_13665.
Step 9: Lauroyl-CoA => 2-trans-Dodecenoyl-CoA. Lauroyl-CoA + FAD <=> 2-trans-Dodecenoyl-CoA + FADH2 (R03857, EC 1.3.8.7, 1.3.8.8, 1.3.99.-). Catalysed by acyl-CoA dehydrogenase: A4W93_04495, A4W93_04635, A4W93_06820, A4W93_07085, A4W93_20980; long-chain-acyl-CoA dehydrogenase: A4W93_07170; acyl-CoA dehydrogenase: A4W93_22885.
Step 10: 2-trans-Dodecenoyl-CoA <=> (S)-3-Hydroxydodecanoyl-CoA. (S)-3-Hydroxydodecanoyl-CoA <=> 2-trans-Dodecenoyl-CoA + H2O (R04170, EC 4.2.1.17). Catalysed by enoyl-CoA hydratase: A4W93_07295; 3-hydroxyacyl-CoA dehydrogenase / enoyl-CoA hydratase / 3-hydroxybutyryl-CoA epimerase / enoyl-CoA isomerase: fadB.
Step 11: (S)-3-Hydroxydodecanoyl-CoA <=> 3-Oxododecanoyl-CoA. (S)-3-Hydroxydodecanoyl-CoA + NAD+ <=> 3-Oxododecanoyl-CoA + NADH + H+ (R04741, EC 1.1.1.35). Catalysed by 3-hydroxyacyl-CoA dehydrogenase / enoyl-CoA hydratase / 3-hydroxybutyryl-CoA epimerase / enoyl-CoA isomerase: fadB; 3-hydroxyacyl-CoA dehydrogenase: A4W93_04655, A4W93_05895, A4W93_13660.
Step 12: 3-Oxododecanoyl-CoA <=> Decanoyl-CoA + Acetyl-CoA. Decanoyl-CoA + Acetyl-CoA <=> CoA + 3-Oxododecanoyl-CoA (R04742, EC 2.3.1.16). Catalysed by acetyl-CoA acyltransferase: A4W93_04650, A4W93_05900, A4W93_06005, A4W93_07275, A4W93_13665.
Step 13: Decanoyl-CoA => trans-Dec-2-enoyl-CoA. Decanoyl-CoA + FAD <=> trans-Dec-2-enoyl-CoA + FADH2 (R04754, EC 1.3.8.7, 1.3.8.8, 1.3.99.-). Catalysed by acyl-CoA dehydrogenase: A4W93_04495, A4W93_04635, A4W93_06820, A4W93_07085, A4W93_20980; long-chain-acyl-CoA dehydrogenase: A4W93_07170; acyl-CoA dehydrogenase: A4W93_22885.
Step 14: trans-Dec-2-enoyl-CoA <=> (S)-Hydroxydecanoyl-CoA. (S)-Hydroxydecanoyl-CoA <=> trans-Dec-2-enoyl-CoA + H2O (R04744, EC 4.2.1.17). Catalysed by enoyl-CoA hydratase: A4W93_07295; 3-hydroxyacyl-CoA dehydrogenase / enoyl-CoA hydratase / 3-hydroxybutyryl-CoA epimerase / enoyl-CoA isomerase: fadB.
Step 15: (S)-Hydroxydecanoyl-CoA <=> 3-Oxodecanoyl-CoA. (S)-Hydroxydecanoyl-CoA + NAD+ <=> 3-Oxodecanoyl-CoA + NADH + H+ (R04743, EC 1.1.1.35). Catalysed by 3-hydroxyacyl-CoA dehydrogenase: A4W93_04655, A4W93_05895, A4W93_13660.
Step 16: 3-Oxodecanoyl-CoA <=> Octanoyl-CoA + Acetyl-CoA. Octanoyl-CoA + Acetyl-CoA <=> CoA + 3-Oxodecanoyl-CoA (R03778, EC 2.3.1.16). Catalysed by acetyl-CoA acyltransferase: A4W93_04650, A4W93_05900, A4W93_06005, A4W93_07275, A4W93_13665.
Step 17: Octanoyl-CoA => trans-Oct-2-enoyl-CoA. Octanoyl-CoA + FAD <=> trans-Oct-2-enoyl-CoA + FADH2 (R03777, EC 1.3.8.7, 1.3.8.8, 1.3.99.-). Catalysed by acyl-CoA dehydrogenase: A4W93_04495, A4W93_04635, A4W93_06820, A4W93_07085, A4W93_20980; long-chain-acyl-CoA dehydrogenase: A4W93_07170; acyl-CoA dehydrogenase: A4W93_22885.
Step 18: trans-Oct-2-enoyl-CoA <=> (S)-3-Hydroxyoctanoyl-CoA. (S)-3-Hydroxyoctanoyl-CoA <=> trans-Oct-2-enoyl-CoA + H2O (R04746, EC 4.2.1.17). Catalysed by enoyl-CoA hydratase: A4W93_07295; 3-hydroxyacyl-CoA dehydrogenase / enoyl-CoA hydratase / 3-hydroxybutyryl-CoA epimerase / enoyl-CoA isomerase: fadB.
Step 19: (S)-3-Hydroxyoctanoyl-CoA <=> 3-Oxooctanoyl-CoA. (S)-3-Hydroxyoctanoyl-CoA + NAD+ <=> 3-Oxooctanoyl-CoA + NADH + H+ (R04745, EC 1.1.1.35). Catalysed by 3-hydroxyacyl-CoA dehydrogenase / enoyl-CoA hydratase / 3-hydroxybutyryl-CoA epimerase / enoyl-CoA isomerase: fadB; 3-hydroxyacyl-CoA dehydrogenase: A4W93_04655, A4W93_05895, A4W93_13660.
Step 20: 3-Oxooctanoyl-CoA <=> Hexanoyl-CoA + Acetyl-CoA. Hexanoyl-CoA + Acetyl-CoA <=> CoA + 3-Oxooctanoyl-CoA (R04747, EC 2.3.1.16). Catalysed by acetyl-CoA acyltransferase: A4W93_04650, A4W93_05900, A4W93_06005, A4W93_07275, A4W93_13665.
Step 21: Hexanoyl-CoA => trans-Hex-2-enoyl-CoA. Hexanoyl-CoA + FAD <=> trans-Hex-2-enoyl-CoA + FADH2 (R04751, EC 1.3.8.7, 1.3.8.8, 1.3.99.-). Catalysed by acyl-CoA dehydrogenase: A4W93_04495, A4W93_04635, A4W93_06820, A4W93_07085, A4W93_20980; long-chain-acyl-CoA dehydrogenase: A4W93_07170; acyl-CoA dehydrogenase: A4W93_22885.
Step 22: trans-Hex-2-enoyl-CoA <=> (S)-Hydroxyhexanoyl-CoA. (S)-Hydroxyhexanoyl-CoA <=> trans-Hex-2-enoyl-CoA + H2O (R04749, EC 4.2.1.17). Catalysed by enoyl-CoA hydratase: A4W93_07295; 3-hydroxyacyl-CoA dehydrogenase / enoyl-CoA hydratase / 3-hydroxybutyryl-CoA epimerase / enoyl-CoA isomerase: fadB.
Step 23: (S)-Hydroxyhexanoyl-CoA <=> 3-Oxohexanoyl-CoA. (S)-Hydroxyhexanoyl-CoA + NAD+ <=> 3-Oxohexanoyl-CoA + NADH + H+ (R04748, EC 1.1.1.35). Catalysed by 3-hydroxyacyl-CoA dehydrogenase / enoyl-CoA hydratase / 3-hydroxybutyryl-CoA epimerase / enoyl-CoA isomerase: fadB; 3-hydroxyacyl-CoA dehydrogenase: A4W93_04655, A4W93_05895, A4W93_13660.
Step 24: 3-Oxohexanoyl-CoA <=> Butanoyl-CoA + Acetyl-CoA. Acetyl-CoA + Butanoyl-CoA <=> CoA + 3-Oxohexanoyl-CoA (R01177, EC 2.3.1.16, 2.3.1.9). Catalysed by acetyl-CoA C-acetyltransferase: A4W93_07075, A4W93_07250, A4W93_10490, A4W93_17650, A4W93_24835; acetyl-CoA acyltransferase: A4W93_04650, A4W93_05900, A4W93_06005, A4W93_07275, A4W93_13665.
Step 25: Butanoyl-CoA => Crotonoyl-CoA. Butanoyl-CoA + FAD <=> FADH2 + Crotonoyl-CoA (R01175, EC 1.3.8.7, 1.3.99.-). Catalysed by acyl-CoA dehydrogenase: A4W93_04495, A4W93_04635, A4W93_06820, A4W93_07085, A4W93_20980; acyl-CoA dehydrogenase: A4W93_22885.
Step 26: Crotonoyl-CoA <=> (S)-3-Hydroxybutanoyl-CoA. (S)-3-Hydroxybutanoyl-CoA <=> Crotonoyl-CoA + H2O (R03026, EC 4.2.1.17). Catalysed by enoyl-CoA hydratase: A4W93_07295; 3-hydroxyacyl-CoA dehydrogenase / enoyl-CoA hydratase / 3-hydroxybutyryl-CoA epimerase / enoyl-CoA isomerase: fadB.
Step 27: (S)-3-Hydroxybutanoyl-CoA <=> Acetoacetyl-CoA. (S)-3-Hydroxybutanoyl-CoA + NAD+ <=> Acetoacetyl-CoA + NADH + H+ (R01975, EC 1.1.1.35). Catalysed by 3-hydroxyacyl-CoA dehydrogenase / enoyl-CoA hydratase / 3-hydroxybutyryl-CoA epimerase / enoyl-CoA isomerase: fadB; 3-hydroxyacyl-CoA dehydrogenase: A4W93_04655, A4W93_05895, A4W93_13660.
Step 28: Acetoacetyl-CoA <=> Acetyl-CoA. 2 Acetyl-CoA <=> CoA + Acetoacetyl-CoA (R00238, EC 2.3.1.16, 2.3.1.9). Catalysed by acetyl-CoA C-acetyltransferase: A4W93_07075, A4W93_07250, A4W93_10490, A4W93_17650, A4W93_24835; acetyl-CoA acyltransferase: A4W93_04650, A4W93_05900, A4W93_06005, A4W93_07275, A4W93_13665.

Further reactions
- Hexadecanoic acid <=> Palmitoyl-CoA. ATP + Hexadecanoic acid + CoA <=> AMP + Palmitoyl-CoA + Diphosphate (R01280, EC 6.2.1.3). Catalysed by long-chain-fatty-acid---CoA ligase: A4W93_02100, A4W93_06455, A4W93_06910, A4W93_14660, A4W93_17050, A4W93_25930, A4W93_26855.
- (S)-3-Hydroxybutanoyl-CoA <=> (R)-3-Hydroxybutanoyl-CoA (R03276, EC 5.1.2.3). Catalysed by 3-hydroxyacyl-CoA dehydrogenase / enoyl-CoA hydratase / 3-hydroxybutyryl-CoA epimerase / enoyl-CoA isomerase: fadB.
- Glutaryl-CoA => Crotonoyl-CoA. Glutaryl-CoA + FAD <=> FADH2 + Crotonoyl-CoA + CO2 (R02487, EC 1.3.8.6). Catalysed by glutaryl-CoA dehydrogenase: A4W93_24830.
- cis,cis-3,6-Dodecadienoyl-CoA <=> trans,cis-Lauro-2,6-dienoyl-CoA (R04756, EC 5.3.3.8). Catalysed by 3-hydroxyacyl-CoA dehydrogenase / enoyl-CoA hydratase / 3-hydroxybutyryl-CoA epimerase / enoyl-CoA isomerase: fadB.
- Primary alcohol <=> Aldehyde. Primary alcohol + NAD+ <=> Aldehyde + NADH + H+ (R00623, EC 1.1.1.1). Catalysed by S-(hydroxymethyl)glutathione dehydrogenase / alcohol dehydrogenase: A4W93_19100; alcohol dehydrogenase: A4W93_07730.
- Aldehyde <=> Fatty acid. Aldehyde + NAD+ + H2O <=> Fatty acid + NADH + H+ (R00631, EC 1.2.1.3). Catalysed by aldehyde dehydrogenase (NAD+): A4W93_01495, A4W93_01725, A4W93_18540, A4W93_26880.
- Oxidized rubredoxin => Reduced rubredoxin. 2 Reduced rubredoxin + NAD+ + H+ <=> 2 Oxidized rubredoxin + NADH (R02000, EC 1.18.1.1, 1.18.1.3). Catalysed by 3-phenylpropionate/trans-cinnamate dioxygenase ferredoxin reductase component: A4W93_01655; rubredoxin---NAD+ reductase: A4W93_27285.

Modules complete in this genome
- beta-Oxidation, acyl-CoA synthesis (M00086)
- beta-Oxidation (M00087)
